Lipoic acid metabolism - Helobdella robusta
KEGG pathway hro00785
Organism: Helobdella robusta (Eukaryotes > Animals > other Protostomes > Annelids)
The steps and any description are KEGG's general ones. This genome's genes are matched to them by orthology.
Class: Metabolism > Metabolism of cofactors and vitamins

Pyruvate oxidation, pyruvate => acetyl-CoA (module M00307, complete in this genome):
1. Pyruvate + Thiamin diphosphate => 2-(alpha-Hydroxyethyl)thiamine diphosphate. Pyruvate + Thiamin diphosphate <=> 2-(alpha-Hydroxyethyl)thiamine diphosphate + CO2 (R00014, EC 1.2.4.1). Catalysed by pyruvate dehydrogenase E1 component subunit alpha: HELRODRAFT_189197; pyruvate dehydrogenase E1 component subunit beta: HELRODRAFT_155705.
2. 2-(alpha-Hydroxyethyl)thiamine diphosphate + Enzyme N6-(lipoyl)lysine <=> [Dihydrolipoyllysine-residue acetyltransferase] S-acetyldihydrolipoyllysine + Thiamin diphosphate (R03270, EC 1.2.4.1). Catalysed by pyruvate dehydrogenase E1 component subunit alpha: HELRODRAFT_189197; pyruvate dehydrogenase E1 component subunit beta: HELRODRAFT_155705.
3. [Dihydrolipoyllysine-residue acetyltransferase] S-acetyldihydrolipoyllysine => Acetyl-CoA + Enzyme N6-(dihydrolipoyl)lysine. Acetyl-CoA + Enzyme N6-(dihydrolipoyl)lysine <=> CoA + [Dihydrolipoyllysine-residue acetyltransferase] S-acetyldihydrolipoyllysine (R02569, EC 2.3.1.12). Catalysed by pyruvate dehydrogenase E2 component (dihydrolipoyllysine-residue acetyltransferase): HELRODRAFT_111522.
  Alternative to steps 1-3: Pyruvate => Acetyl-CoA. Pyruvate + CoA + NAD+ <=> Acetyl-CoA + CO2 + NADH + H+ (R00209, EC 1.2.1.104). Catalysed by pyruvate dehydrogenase E1 component subunit alpha: HELRODRAFT_189197; pyruvate dehydrogenase E1 component subunit beta: HELRODRAFT_155705; dihydrolipoyl dehydrogenase: HELRODRAFT_184998; pyruvate dehydrogenase E2 component (dihydrolipoyllysine-residue acetyltransferase): HELRODRAFT_111522.
4. Enzyme N6-(dihydrolipoyl)lysine <=> Enzyme N6-(lipoyl)lysine. Enzyme N6-(dihydrolipoyl)lysine + NAD+ <=> Enzyme N6-(lipoyl)lysine + NADH + H+ (R07618, EC 1.8.1.4). Catalysed by dihydrolipoyl dehydrogenase: HELRODRAFT_184998.

Glycine cleavage system (module M00621, complete in this genome):
1. Glycine + Lipoylprotein <=> [Protein]-S8-aminomethyldihydrolipoyllysine + CO2 (R03425, EC 1.4.4.2). Catalysed by glycine cleavage system P protein (glycine dehydrogenase): HELRODRAFT_95985.
2. [Protein]-S8-aminomethyldihydrolipoyllysine + Tetrahydrofolate <=> Dihydrolipoylprotein + 5,10-Methylenetetrahydrofolate + Ammonia (R04125, EC 2.1.2.10). Catalysed by glycine cleavage system T protein (aminomethyltransferase): HELRODRAFT_81738.
3. Dihydrolipoylprotein <=> Lipoylprotein. Dihydrolipoylprotein + NAD+ <=> Lipoylprotein + NADH + H+ (R03815, EC 1.8.1.4). Catalysed by dihydrolipoyl dehydrogenase: HELRODRAFT_184998.
4. From the substrate of step 2: Glycine + Tetrahydrofolate => Ammonia + 5,10-Methylenetetrahydrofolate. Glycine + Tetrahydrofolate + NAD+ <=> 5,10-Methylenetetrahydrofolate + Ammonia + CO2 + NADH + H+ (R01221, EC 1.4.1.27). Catalysed by glycine cleavage system P protein (glycine dehydrogenase): HELRODRAFT_95985; dihydrolipoyl dehydrogenase: HELRODRAFT_184998; glycine cleavage system T protein (aminomethyltransferase): HELRODRAFT_81738; glycine cleavage system H protein: HELRODRAFT_185416.

Lipoic acid biosynthesis, animals and bacteria, octanoyl-ACP => dihydrolipoyl-H => dihydrolipoyl-E2 (module M00883, complete in this genome):
1. Octanoyl-[acp] => [Glycine cleavage system H]-N6-octanoyl-L-lysine. Octanoyl-[acp] + Glycine cleavage system H <=> [Glycine cleavage system H]-N6-octanoyl-L-lysine + Acyl-carrier protein (R12428, EC 2.3.1.181). Catalysed by lipoyl(octanoyl) transferase 2: HELRODRAFT_74196.
2. [Glycine cleavage system H]-N6-octanoyl-L-lysine => Dihydrolipoylprotein. [Glycine cleavage system H]-N6-octanoyl-L-lysine + [Fe-S] cluster scaffold protein carrying a [4Fe-4S]2+ cluster + 2 S-Adenosyl-L-methionine + 2 Reduced [2Fe-2S] ferredoxin + 8 H+ <=> Dihydrolipoylprotein + [Fe-S] cluster scaffold protein + 2 Hydrogen sulfide + 4 Fe2+ + 2 L-Methionine + 2 5'-Deoxyadenosine + 2 Oxidized [2Fe-2S] ferredoxin (R12424, EC 2.8.1.8). Catalysed by lipoyl synthase: HELRODRAFT_185116.
3. Dihydrolipoylprotein => Enzyme N6-(dihydrolipoyl)lysine. Dihydrolipoylprotein + Lipoyl-carrier protein E2 <=> Glycine cleavage system H + Enzyme N6-(dihydrolipoyl)lysine (R12432, EC 2.3.1.204). Catalysed by lipoyltransferase 1: HELRODRAFT_185669.

Lipoic acid biosynthesis, plants and bacteria, octanoyl-ACP => dihydrolipoyl-E2/H (module M00881, partly present):
1. Octanoyl-[acp] => [Lipoyl-carrier protein E2]-N6-octanoyl-L-lysine. Octanoyl-[acp] + Lipoyl-carrier protein E2 <=> [Lipoyl-carrier protein E2]-N6-octanoyl-L-lysine + Acyl-carrier protein (R12427, EC 2.3.1.181). Catalysed by lipoyltransferase 1: HELRODRAFT_185669.
2. [Lipoyl-carrier protein E2]-N6-octanoyl-L-lysine => Enzyme N6-(dihydrolipoyl)lysine. [Lipoyl-carrier protein E2]-N6-octanoyl-L-lysine + [Fe-S] cluster scaffold protein carrying a [4Fe-4S]2+ cluster + 2 S-Adenosyl-L-methionine + 2 Reduced [2Fe-2S] ferredoxin + 8 H+ <=> Enzyme N6-(dihydrolipoyl)lysine + [Fe-S] cluster scaffold protein + 2 Hydrogen sulfide + 4 Fe2+ + 2 L-Methionine + 2 5'-Deoxyadenosine + 2 Oxidized [2Fe-2S] ferredoxin (R12423, EC 2.8.1.8). Catalysed by lipoyl synthase: HELRODRAFT_185116.
3. From the substrate of step 1: Octanoyl-[acp] => [Glycine cleavage system H]-N6-octanoyl-L-lysine. Reaction R12428 (HELRODRAFT_74196), as in step 1 of module M00883.
4. [Glycine cleavage system H]-N6-octanoyl-L-lysine => Dihydrolipoylprotein. Reaction R12424 (HELRODRAFT_185116), as in step 2 of module M00883.

Further reactions:
  Links Enzyme N6-(dihydrolipoyl)lysine + 2-Methylpropanoyl-CoA and [Dihydrolipoyllysine-residue (2-methylpropanoyl)transferase] S-(2-methylpropanoyl)dihydrolipoyllysine. 2-Methylpropanoyl-CoA + Enzyme N6-(dihydrolipoyl)lysine <=> CoA + [Dihydrolipoyllysine-residue (2-methylpropanoyl)transferase] S-(2-methylpropanoyl)dihydrolipoyllysine (R02662, EC 2.3.1.168). Catalysed by 2-oxoisovalerate dehydrogenase E2 component (dihydrolipoyl transacylase): HELRODRAFT_185005.
  Links Enzyme N6-(dihydrolipoyl)lysine + (S)-2-Methylbutanoyl-CoA and [Dihydrolipoyllysine-residue (2-methylpropanoyl)transferase] S-(2-methylbutanoyl)dihydrolipoyllysine. (S)-2-Methylbutanoyl-CoA + Enzyme N6-(dihydrolipoyl)lysine <=> CoA + [Dihydrolipoyllysine-residue (2-methylpropanoyl)transferase] S-(2-methylbutanoyl)dihydrolipoyllysine (R03174, EC 2.3.1.168). Catalysed by 2-oxoisovalerate dehydrogenase E2 component (dihydrolipoyl transacylase): HELRODRAFT_185005.
  Links Enzyme N6-(dihydrolipoyl)lysine + 3-Methylbutanoyl-CoA and [Dihydrolipoyllysine-residue (2-methylpropanoyl)transferase] S-(3-methylbutanoyl)dihydrolipoyllysine. 3-Methylbutanoyl-CoA + Enzyme N6-(dihydrolipoyl)lysine <=> CoA + [Dihydrolipoyllysine-residue (2-methylpropanoyl)transferase] S-(3-methylbutanoyl)dihydrolipoyllysine (R04097, EC 2.3.1.168). Catalysed by 2-oxoisovalerate dehydrogenase E2 component (dihydrolipoyl transacylase): HELRODRAFT_185005.
  2-Oxoglutarate + Thiamin diphosphate => 3-Carboxy-1-hydroxypropyl-ThPP. 2-Oxoglutarate + Thiamin diphosphate <=> 3-Carboxy-1-hydroxypropyl-ThPP + CO2 (R00621, EC 1.2.4.2). Catalysed by 2-oxoglutarate dehydrogenase E1 component: HELRODRAFT_192693.
  3-Carboxy-1-hydroxypropyl-ThPP + Enzyme N6-(lipoyl)lysine <=> [Dihydrolipoyllysine-residue succinyltransferase] S-succinyldihydrolipoyllysine + Thiamin diphosphate (R03316, EC 1.2.4.2). Catalysed by 2-oxoglutarate dehydrogenase E1 component: HELRODRAFT_192693.
  Links Thiamin diphosphate + 3-Methyl-2-oxobutanoic acid and 2-Methyl-1-hydroxypropyl-ThPP. 3-Methyl-2-oxobutanoic acid + Thiamin diphosphate <=> 2-Methyl-1-hydroxypropyl-ThPP + CO2 (R07599, EC 1.2.4.4). Catalysed by 2-oxoisovalerate dehydrogenase E1 component subunit alpha: HELRODRAFT_187239; 2-oxoisovalerate dehydrogenase E1 component subunit beta: HELRODRAFT_98557.
  Links 2-Methyl-1-hydroxypropyl-ThPP + Enzyme N6-(lipoyl)lysine and Thiamin diphosphate + [Dihydrolipoyllysine-residue (2-methylpropanoyl)transferase] S-(2-methylpropanoyl)dihydrolipoyllysine. 2-Methyl-1-hydroxypropyl-ThPP + Enzyme N6-(lipoyl)lysine <=> [Dihydrolipoyllysine-residue (2-methylpropanoyl)transferase] S-(2-methylpropanoyl)dihydrolipoyllysine + Thiamin diphosphate (R07600, EC 1.2.4.4). Catalysed by 2-oxoisovalerate dehydrogenase E1 component subunit alpha: HELRODRAFT_187239; 2-oxoisovalerate dehydrogenase E1 component subunit beta: HELRODRAFT_98557.
  Links Thiamin diphosphate + 4-Methyl-2-oxopentanoate and 3-Methyl-1-hydroxybutyl-ThPP. 4-Methyl-2-oxopentanoate + Thiamin diphosphate <=> 3-Methyl-1-hydroxybutyl-ThPP + CO2 (R07601, EC 1.2.4.4). Catalysed by 2-oxoisovalerate dehydrogenase E1 component subunit alpha: HELRODRAFT_187239; 2-oxoisovalerate dehydrogenase E1 component subunit beta: HELRODRAFT_98557.
  Links 3-Methyl-1-hydroxybutyl-ThPP + Enzyme N6-(lipoyl)lysine and Thiamin diphosphate + [Dihydrolipoyllysine-residue (2-methylpropanoyl)transferase] S-(3-methylbutanoyl)dihydrolipoyllysine. 3-Methyl-1-hydroxybutyl-ThPP + Enzyme N6-(lipoyl)lysine <=> [Dihydrolipoyllysine-residue (2-methylpropanoyl)transferase] S-(3-methylbutanoyl)dihydrolipoyllysine + Thiamin diphosphate (R07602, EC 1.2.4.4). Catalysed by 2-oxoisovalerate dehydrogenase E1 component subunit alpha: HELRODRAFT_187239; 2-oxoisovalerate dehydrogenase E1 component subunit beta: HELRODRAFT_98557.
  Links Thiamin diphosphate + (S)-3-Methyl-2-oxopentanoic acid and 2-Methyl-1-hydroxybutyl-ThPP. (S)-3-Methyl-2-oxopentanoic acid + Thiamin diphosphate <=> 2-Methyl-1-hydroxybutyl-ThPP + CO2 (R07603, EC 1.2.4.4). Catalysed by 2-oxoisovalerate dehydrogenase E1 component subunit alpha: HELRODRAFT_187239; 2-oxoisovalerate dehydrogenase E1 component subunit beta: HELRODRAFT_98557.
  Links 2-Methyl-1-hydroxybutyl-ThPP + Enzyme N6-(lipoyl)lysine and Thiamin diphosphate + [Dihydrolipoyllysine-residue (2-methylpropanoyl)transferase] S-(2-methylbutanoyl)dihydrolipoyllysine. 2-Methyl-1-hydroxybutyl-ThPP + Enzyme N6-(lipoyl)lysine <=> [Dihydrolipoyllysine-residue (2-methylpropanoyl)transferase] S-(2-methylbutanoyl)dihydrolipoyllysine + Thiamin diphosphate (R07604, EC 1.2.4.4). Catalysed by 2-oxoisovalerate dehydrogenase E1 component subunit alpha: HELRODRAFT_187239; 2-oxoisovalerate dehydrogenase E1 component subunit beta: HELRODRAFT_98557.
  Thiamin diphosphate + 2-Oxoadipate => 4-Carboxy-1-hydroxybutyryl-ThPP. 2-Oxoadipate + Thiamin diphosphate <=> 4-Carboxy-1-hydroxybutyryl-ThPP + CO2 (R13166, EC 1.2.4.-). Catalysed by 2-oxoadipate dehydrogenase E1 component: HELRODRAFT_106795.
  4-Carboxy-1-hydroxybutyryl-ThPP + Enzyme N6-(lipoyl)lysine <=> [Dihydrolipoyllysine-residue succinyltransferase] S-glutaryldihydrolipoyllysine + Thiamin diphosphate (R13167, EC 1.2.4.-). Catalysed by 2-oxoadipate dehydrogenase E1 component: HELRODRAFT_106795.
  [Dihydrolipoyllysine-residue succinyltransferase] S-glutaryldihydrolipoyllysine => Enzyme N6-(dihydrolipoyl)lysine + Glutaryl-CoA. Glutaryl-CoA + Enzyme N6-(dihydrolipoyl)lysine <=> CoA + [Dihydrolipoyllysine-residue succinyltransferase] S-glutaryldihydrolipoyllysine (R02571, EC 2.3.1.61). Catalysed by 2-oxoglutarate dehydrogenase E2 component (dihydrolipoamide succinyltransferase): HELRODRAFT_80560.
  [Dihydrolipoyllysine-residue succinyltransferase] S-succinyldihydrolipoyllysine => Succinyl-CoA + Enzyme N6-(dihydrolipoyl)lysine. Succinyl-CoA + Enzyme N6-(dihydrolipoyl)lysine <=> CoA + [Dihydrolipoyllysine-residue succinyltransferase] S-succinyldihydrolipoyllysine (R02570, EC 2.3.1.61). Catalysed by 2-oxoglutarate dehydrogenase E2 component (dihydrolipoamide succinyltransferase): HELRODRAFT_80560.
  Lipoyl-AMP => Enzyme N6-(lipoyl)lysine. Lipoyl-AMP + Lipoyl-carrier protein E2 <=> Enzyme N6-(lipoyl)lysine + AMP (R12450). Catalysed by lipoyltransferase 1: HELRODRAFT_185669.

Modules complete in this genome:
  Glycine cleavage system (M00621)
  Pyruvate oxidation, pyruvate => acetyl-CoA (M00307)
  Lipoic acid biosynthesis, eukaryotes, octanoyl-ACP => dihydrolipoyl-H (M00882)
  Lipoic acid biosynthesis, animals and bacteria, octanoyl-ACP => dihydrolipoyl-H => dihydrolipoyl-E2 (M00883)
